IMP biosynthesis via de novo pathway in Rugamonas apoptosis

Class: Purine metabolism. Proteins placed by automatic annotation (unreviewed entries).

Sub-pathway: IMP from 5-formamido-1-(5-phospho-D-ribosyl)imidazole-4-carboxamide
Step 1 of 1: IMP cyclohydrolase (EC 3.5.4.10); phosphoribosylaminoimidazolecarboxamide formyltransferase (EC 2.1.2.3). Genes: purH (H3H39_15900, A0A7W2FBE2)
  IMP + H2O = 5-formamido-1-(5-phospho-D-ribosyl)imidazole-4-carboxamide [RHEA:18445]
  (6R)-10-formyltetrahydrofolate + 5-amino-1-(5-phospho-beta-D-ribosyl)imidazole-4-carboxamide = 5-formamido-1-(5-phospho-D-ribosyl)imidazole-4-carboxamide + (6S)-5,6,7,8-tetrahydrofolate [RHEA:22192]

Sub-pathway: N(1)-(5-phospho-D-ribosyl)glycinamide from 5-phospho-alpha-D-ribose 1-diphosphate
Step 1 of 2: amidophosphoribosyltransferase (EC 2.4.2.14). Genes: purF (H3H39_04155, A0A7W2F712)
  5-phospho-beta-D-ribosylamine + L-glutamate + diphosphate = 5-phospho-alpha-D-ribose 1-diphosphate + L-glutamine + H2O [RHEA:14905]
Step 2 of 2: phosphoribosylamine--glycine ligase (EC 6.3.4.13). Genes: purD (H3H39_12950, A0A7W2FA62)
  5-phospho-beta-D-ribosylamine + glycine + ATP = N(1)-(5-phospho-beta-D-ribosyl)glycinamide + ADP + phosphate + H(+) [RHEA:17453]

Sub-pathway: N(2)-formyl-N(1)-(5-phospho-D-ribosyl)glycinamide from N(1)-(5-phospho-D-ribosyl)glycinamide (10-formyl THF route)
Step 1 of 1: phosphoribosylglycinamide formyltransferase 1 (EC 2.1.2.2). Genes: purN (H3H39_05590, A0A7W2IJH7)
  N(1)-(5-phospho-beta-D-ribosyl)glycinamide + (6R)-10-formyltetrahydrofolate = N(2)-formyl-N(1)-(5-phospho-beta-D-ribosyl)glycinamide + (6S)-5,6,7,8-tetrahydrofolate + H(+) [RHEA:15053]

Sub-pathway: N(2)-formyl-N(1)-(5-phospho-D-ribosyl)glycinamide from N(1)-(5-phospho-D-ribosyl)glycinamide (formate route)
Step 1 of 1: phosphoribosylglycinamide formyltransferase 2 (EC 6.3.1.21). Genes: purT (H3H39_10025, A0A7W2F930)
  N(1)-(5-phospho-beta-D-ribosyl)glycinamide + formate + ATP = N(2)-formyl-N(1)-(5-phospho-beta-D-ribosyl)glycinamide + ADP + phosphate + H(+) [RHEA:24829]

Sub-pathway: 5-amino-1-(5-phospho-D-ribosyl)imidazole from N(2)-formyl-N(1)-(5-phospho-D-ribosyl)glycinamide
Step 1 of 2: phosphoribosylformylglycinamidine synthase (EC 6.3.5.3). Genes: purL (H3H39_11405, A0A7W2F9K9)
  N(2)-formyl-N(1)-(5-phospho-beta-D-ribosyl)glycinamide + L-glutamine + ATP + H2O = 2-formamido-N(1)-(5-O-phospho-beta-D-ribosyl)acetamidine + L-glutamate + ADP + phosphate + H(+) [RHEA:17129]
Step 2 of 2: phosphoribosylformylglycinamidine cyclo-ligase (EC 6.3.3.1). Genes: purM (H3H39_22080, A0A7W2FDS4)
  2-formamido-N(1)-(5-O-phospho-beta-D-ribosyl)acetamidine + ATP = 5-amino-1-(5-phospho-beta-D-ribosyl)imidazole + ADP + phosphate + H(+) [RHEA:23032]

Sub-pathway: 5-amino-1-(5-phospho-D-ribosyl)imidazole-4-carboxylate from 5-amino-1-(5-phospho-D-ribosyl)imidazole (N5-CAIR route)
Step 1 of 2: 5-(carboxyamino)imidazole ribonucleotide synthase (EC 6.3.4.18). Genes: purK (H3H39_22250, A0A7W2FDK1)
  5-amino-1-(5-phospho-beta-D-ribosyl)imidazole + hydrogencarbonate + ATP = 5-carboxyamino-1-(5-phospho-D-ribosyl)imidazole + ADP + phosphate + 2 H(+) [RHEA:19317]
Step 2 of 2: 5-(carboxyamino)imidazole ribonucleotide mutase (EC 5.4.99.18). Genes: purE (H3H39_22245, A0A7W2FDS3)
  5-carboxyamino-1-(5-phospho-D-ribosyl)imidazole + H(+) = 5-amino-1-(5-phospho-D-ribosyl)imidazole-4-carboxylate [RHEA:13193]

Sub-pathway: 5-amino-1-(5-phospho-D-ribosyl)imidazole-4-carboxamide from 5-amino-1-(5-phospho-D-ribosyl)imidazole-4-carboxylate
Step 1 of 2: phosphoribosylaminoimidazolesuccinocarboxamide synthase (EC 6.3.2.6). Genes: purC (H3H39_22240, A0A7W2FDK8)
  5-amino-1-(5-phospho-D-ribosyl)imidazole-4-carboxylate + L-aspartate + ATP = (2S)-2-[5-amino-1-(5-phospho-beta-D-ribosyl)imidazole-4-carboxamido]succinate + ADP + phosphate + 2 H(+) [RHEA:22628]
Step 2 of 2: adenylosuccinate lyase (EC 4.3.2.2). Genes: purB (H3H39_24620, A0A7W2FEN4)
  N(6)-(1,2-dicarboxyethyl)-AMP = fumarate + AMP [RHEA:16853]
  (2S)-2-[5-amino-1-(5-phospho-beta-D-ribosyl)imidazole-4-carboxamido]succinate = 5-amino-1-(5-phospho-beta-D-ribosyl)imidazole-4-carboxamide + fumarate [RHEA:23920]

Sub-pathway: formate from 10-formyl-5,6,7,8-tetrahydrofolate
Step 1 of 1: formyltetrahydrofolate deformylase (EC 3.5.1.10). Genes: purU (H3H39_07015, A0A7W2IK00)
  (6R)-10-formyltetrahydrofolate + H2O = (6S)-5,6,7,8-tetrahydrofolate + formate + H(+) [RHEA:19833]
